Lipoic acid metabolism - Streptococcus orisratti subsp. futianensis FT1-55
KEGG pathway sori00785
Organism: Streptococcus orisratti subsp. futianensis FT1-55
The steps and any description are KEGG's general ones. This genome's genes are matched to them by orthology.
Only part of this genome's gene assignments is listed here.
Class: Metabolism > Metabolism of cofactors and vitamins

## Reactions
  Enzyme N6-(dihydrolipoyl)lysine <=> Enzyme N6-(lipoyl)lysine. Enzyme N6-(dihydrolipoyl)lysine + NAD+ <=> Enzyme N6-(lipoyl)lysine + NADH + H+ (R07618, EC 1.8.1.4). Catalysed by dihydrolipoyl dehydrogenase: lpdA (ACOX92_10790).
  Dihydrolipoylprotein <=> Lipoylprotein. Dihydrolipoylprotein + NAD+ <=> Lipoylprotein + NADH + H+ (R03815, EC 1.8.1.4). Catalysed by dihydrolipoyl dehydrogenase: lpdA.
